glutaminyl-tRNAgln biosynthesis via transamidation

Organism: Capsella grandiflora
Source: CgrandifloraCyc enzyme list, placed on PMN pathways by enzyme name (computationally predicted pathway/genome database)

Reactions in order:
1. a tRNAGln + L-glutamate + ATP => an L-glutamyl-[tRNAGln] + AMP + diphosphate (EC 6.1.1.24; RXN-9386)
   no enzyme is linked to this step in the database
2. ATP + an L-glutamyl-[tRNAGln] => a 5-phosphooxy-L-glutamyl-[tRNAGln] + ADP (RXN-20082)
   no enzyme is linked to this step in the database
3. L-glutamine + H2O => L-glutamate + ammonia + H+ (EC 3.5.1.38, 3.5.1.2; GLUTAMIN-RXN)
   enzyme: glutaminase, encoded by Cagra.5641s0031, Cagra.2350s0036, Cagra.0917s0085, Cagra.1085s0035, Cagra.6624s0037, Cagra.0878s0007, Cagra.0753s0026, Cagra.0417s0007, Cagra.0447s0013, Cagra.1981s0030, Cagra.2104s0006, Cagra.0084s0089, Cagra.1696s0031, Cagra.2925s0048, Cagra.4082s0021, Cagra.2519s0026, Cagra.2064s0004, Cagra.7519s0001, Cagra.11216s0004, Cagra.4093s0021, Cagra.5647s0022, Cagra.1508s0116, Cagra.0448s0057, Cagra.4190s0011, Cagra.1642s0086, Cagra.4169s0001
4. a 5-phosphooxy-L-glutamyl-[tRNAGln] + ammonium => an L-glutaminyl-[tRNAGln] + phosphate + H+ (RXN-20083)
   no enzyme is linked to this step in the database
   follows step 2

Genes (26): Cagra.5641s0031, Cagra.2350s0036, Cagra.0917s0085, Cagra.1085s0035, Cagra.6624s0037, Cagra.0878s0007, Cagra.0753s0026, Cagra.0417s0007, Cagra.0447s0013, Cagra.1981s0030, Cagra.2104s0006, Cagra.0084s0089, Cagra.1696s0031, Cagra.2925s0048, Cagra.4082s0021, Cagra.2519s0026, Cagra.2064s0004, Cagra.7519s0001, Cagra.11216s0004, Cagra.4093s0021, Cagra.5647s0022, Cagra.1508s0116, Cagra.0448s0057, Cagra.4190s0011, Cagra.1642s0086, Cagra.4169s0001

Identifier: PWY-5921
Pathway class: Aminoacyl-tRNA Charging
Linked pathways: L-glutamate -> L-glutamate Biosynthesis
Evidence in the reference record: computational

Summary (from the reference record of this pathway):
The production of glutaminyl-tRNA-gln can occur in two different ways. In Gram-negative bacteria and in the cytosol of eukaryotic cells, there are separate tRNA synthetases for charging tRNAgln with L-glutamine and tRNAGlu with L-glutamate (see tRNA charging). However, Gram-positive bacteria (such as Bacillus subtilis), archaea and the chloroplasts and mitochondria of eukaryotic cells lack a synthetase for charging tRNAgln with L-glutamine (although in some protists and fungi, it is imported from the cytosol into mitochondria). This results in a misacylation of tRNAgln with L-glutamate by a nondiscriminating glutamyl-tRNAGlx synthetase. A second enzyme, glutamyl-tRNAGln amidotransferase, is used to transamidate the misacylated glutamyl-tRNA(gln) to glutaminyl-tRNA-gln. In [PMID 9342321] and in [PMID 18441100]). Other tRNA-dependent amino acid transformations have been reported for asparaginyl-tRNA, selenocysteinyl-tRNA and formylmethionyl-tRNA (reviewed in [PMID 9048478]).
